A KEGG organism pathway
Organism: Uruburuella suis (Prokaryotes > Bacteria > Betaproteobacteria > Uruburuella)
Genes are placed on KEGG's reference pathway by orthology. The organism may not use every step.

Reaction sequence 1 (genes listed for only part of it)
1. UDP-N-acetyl-alpha-D-glucosamine => UDP-3-O-(3-hydroxytetradecanoyl)-N-acetylglucosamine. (3R)-3-Hydroxytetradecanoyl-[acyl-carrier protein] + UDP-N-acetyl-alpha-D-glucosamine <=> Acyl-carrier protein + UDP-3-O-(3-hydroxytetradecanoyl)-N-acetylglucosamine (R04567, EC 2.3.1.129). Catalysed by UDP-N-acetylglucosamine acyltransferase: lpxA (LVJ78_01470).
2. UDP-3-O-(3-hydroxytetradecanoyl)-N-acetylglucosamine => UDP-3-O-(3-hydroxytetradecanoyl)-D-glucosamine. UDP-3-O-(3-hydroxytetradecanoyl)-N-acetylglucosamine + H2O <=> UDP-3-O-(3-hydroxytetradecanoyl)-D-glucosamine + Acetate (R04587, EC 3.5.1.108). Catalysed by UDP-3-O-[3-hydroxymyristoyl] N-acetylglucosamine deacetylase: lpxC (LVJ78_00230).
3. UDP-3-O-(3-hydroxytetradecanoyl)-D-glucosamine => UDP-2,3-bis(3-hydroxytetradecanoyl)glucosamine. UDP-3-O-(3-hydroxytetradecanoyl)-D-glucosamine + (3R)-3-Hydroxytetradecanoyl-[acyl-carrier protein] <=> UDP-2,3-bis(3-hydroxytetradecanoyl)glucosamine + Acyl-carrier protein (R04550, EC 2.3.1.191). Catalysed by UDP-3-O-[3-hydroxymyristoyl] glucosamine N-acyltransferase: lpxD (LVJ78_01460).
4. UDP-2,3-bis(3-hydroxytetradecanoyl)glucosamine => Lipid X. UDP-2,3-bis(3-hydroxytetradecanoyl)glucosamine + H2O <=> UMP + Lipid X (R04549, EC 3.6.1.54). Catalysed by UDP-2,3-diacylglucosamine hydrolase: LVJ78_05470.
5. UDP-2,3-bis(3-hydroxytetradecanoyl)glucosamine + Lipid X => Lipid A disaccharide. UDP-2,3-bis(3-hydroxytetradecanoyl)glucosamine + Lipid X <=> UDP + Lipid A disaccharide (R04606, EC 2.4.1.182). Catalysed by lipid-A-disaccharide synthase: lpxB (LVJ78_01490).
6. Lipid A disaccharide => 2,3,2'3'-Tetrakis(3-hydroxytetradecanoyl)-D-glucosaminyl-1,6-beta-D-glucosamine 1,4'-bisphosphate. ATP + Lipid A disaccharide <=> ADP + 2,3,2'3'-Tetrakis(3-hydroxytetradecanoyl)-D-glucosaminyl-1,6-beta-D-glucosamine 1,4'-bisphosphate (R04657, EC 2.7.1.130). Catalysed by tetraacyldisaccharide 4'-kinase: lpxK (LVJ78_07435).
7. 2,3,2'3'-Tetrakis(3-hydroxytetradecanoyl)-D-glucosaminyl-1,6-beta-D-glucosamine 1,4'-bisphosphate => 3-Deoxy-D-manno-octulosonyl-lipid IV(A). 2,3,2'3'-Tetrakis(3-hydroxytetradecanoyl)-D-glucosaminyl-1,6-beta-D-glucosamine 1,4'-bisphosphate + CMP-3-deoxy-D-manno-octulosonate <=> 3-Deoxy-D-manno-octulosonyl-lipid IV(A) + CMP (R04658, EC 2.4.99.12). Catalysed by 3-deoxy-D-manno-octulosonic-acid transferase: waaA (LVJ78_00695).
8. 3-Deoxy-D-manno-octulosonyl-lipid IV(A) => KDO2-lipid IVA. 3-Deoxy-D-manno-octulosonyl-lipid IV(A) + CMP-3-deoxy-D-manno-octulosonate <=> KDO2-lipid IVA + CMP (R05074, EC 2.4.99.13). Catalysed by 3-deoxy-D-manno-octulosonic-acid transferase: waaA.
9. KDO2-lipid IVA => Lauroyl-KDO2-lipid IV(A). Dodecanoyl-[acyl-carrier protein] + KDO2-lipid IVA <=> Lauroyl-KDO2-lipid IV(A) + Acyl-carrier protein (R05146, EC 2.3.1.241). Catalysed by Kdo2-lipid IVA lauroyltransferase/acyltransferase: LVJ78_02115, LVJ78_10720.
10. Lauroyl-KDO2-lipid IV(A) => KDO2-lipid A. Reaction R05075. No gene is listed for this step.

Further reactions
1-Dephospho-KDO2-lipid A => 1-PEtN-KDO2-lipid A. Phosphatidylethanolamine + 1-Dephospho-KDO2-lipid A <=> Diacylglycerol + 1-PEtN-KDO2-lipid A (R12202, EC 2.7.8.43). Catalysed by lipid A ethanolaminephosphotransferase: LVJ78_09675.
KDO2-lipid A => KDO2-lipid A 1-(2-aminoethyl diphosphate). Phosphatidylethanolamine + KDO2-lipid A <=> Diacylglycerol + KDO2-lipid A 1-(2-aminoethyl diphosphate) (R11555, EC 2.7.8.43). Catalysed by lipid A ethanolaminephosphotransferase: LVJ78_09675.
KDO2-lipid A 1-(2-aminoethyl diphosphate) => KDO2-lipid A 1,4'-bis(2-aminoethyl diphosphate). Phosphatidylethanolamine + KDO2-lipid A 1-(2-aminoethyl diphosphate) <=> Diacylglycerol + KDO2-lipid A 1,4'-bis(2-aminoethyl diphosphate) (R11557, EC 2.7.8.43). Catalysed by lipid A ethanolaminephosphotransferase: LVJ78_09675.
D-Arabinose 5-phosphate => 3-Deoxy-D-manno-octulosonate 8-phosphate. 3-Deoxy-D-manno-octulosonate 8-phosphate + Orthophosphate <=> Phosphoenolpyruvate + D-Arabinose 5-phosphate + H2O (R03254, EC 2.5.1.55). Catalysed by 2-dehydro-3-deoxyphosphooctonate aldolase (KDO 8-P synthase): kdsA (LVJ78_11815).
3-Deoxy-D-manno-octulosonate 8-phosphate => 3-Deoxy-D-manno-octulosonate. 3-Deoxy-D-manno-octulosonate 8-phosphate + H2O <=> 3-Deoxy-D-manno-octulosonate + Orthophosphate (R03350, EC 3.1.3.45). Catalysed by 3-deoxy-D-manno-octulosonate 8-phosphate phosphatase (KDO 8-P phosphatase): LVJ78_10625.
3-Deoxy-D-manno-octulosonate => CMP-3-deoxy-D-manno-octulosonate. CTP + 3-Deoxy-D-manno-octulosonate <=> Diphosphate + CMP-3-deoxy-D-manno-octulosonate (R03351, EC 2.7.7.38). Catalysed by 3-deoxy-manno-octulosonate cytidylyltransferase (CMP-KDO synthetase): kdsB (LVJ78_07425).
Sedoheptulose 7-phosphate <=> D-glycero-beta-D-manno-Heptose 7-phosphate (R05645, EC 5.3.1.28). Catalysed by D-sedoheptulose 7-phosphate isomerase: LVJ78_10130.
D-glycero-beta-D-manno-Heptose 7-phosphate => D-glycero-beta-D-manno-Heptose 1,7-bisphosphate. ATP + D-glycero-beta-D-manno-Heptose 7-phosphate <=> ADP + D-glycero-beta-D-manno-Heptose 1,7-bisphosphate (R05646, EC 2.7.1.167). Catalysed by D-glycero-beta-D-manno-heptose-7-phosphate kinase: rfaE1 (LVJ78_03710).
D-glycero-beta-D-manno-Heptose 1,7-bisphosphate => D-glycero-beta-D-manno-Heptose 1-phosphate. D-glycero-beta-D-manno-Heptose 1,7-bisphosphate + H2O <=> D-glycero-beta-D-manno-Heptose 1-phosphate + Orthophosphate (R05647, EC 3.1.3.82). Catalysed by D-glycero-D-manno-heptose 1,7-bisphosphate phosphatase: gmhB (LVJ78_03085).
D-glycero-beta-D-manno-Heptose 1-phosphate => ADP-D-glycero-beta-D-manno-heptose. ATP + D-glycero-beta-D-manno-Heptose 1-phosphate <=> Diphosphate + ADP-D-glycero-beta-D-manno-heptose (R05644, EC 2.7.7.70). Catalysed by D-glycero-beta-D-manno-heptose 1-phosphate adenylyltransferase: LVJ78_01730.
ADP-D-glycero-beta-D-manno-heptose <=> ADP-L-glycero-beta-D-manno-heptose (R05176, EC 5.1.3.20). Catalysed by ADP-L-glycero-D-manno-heptose 6-epimerase: rfaD (LVJ78_03715).
Sedoheptulose 7-phosphate <=> D-glycero-alpha-D-manno-Heptose 7-phosphate (R09769, EC 5.3.1.28). Catalysed by D-sedoheptulose 7-phosphate isomerase: LVJ78_10130.
D-glycero-alpha-D-manno-Heptose 1,7-bisphosphate => D-glycero-alpha-D-manno-Heptose 1-phosphate. D-glycero-alpha-D-manno-Heptose 1,7-bisphosphate + H2O <=> D-glycero-alpha-D-manno-Heptose 1-phosphate + Orthophosphate (R09771, EC 3.1.3.83). Catalysed by D-glycero-D-manno-heptose 1,7-bisphosphate phosphatase: gmhB.
Octadecanoyl-[acyl-carrier protein] + H. pylori KDO2-lipid IVA <=> Stearoyl-KDO2-lipid IVA + Acyl-carrier protein (R12193, EC 2.3.1.-). Catalysed by Kdo2-lipid IVA lauroyltransferase/acyltransferase: LVJ78_02115, LVJ78_10720.
D-Arabinose 5-phosphate <=> D-Ribulose 5-phosphate (R01530, EC 5.3.1.13). Catalysed by arabinose-5-phosphate isomerase: LVJ78_10630.
3-Deoxy-D-manno-octulosonyl-lipid IV(A) + CMP-3-deoxy-D-manno-octulosonate <=> Di[3-deoxy-D-manno-octulosonyl]-lipid IV(A) + CMP (R06285, EC 2.4.99.13). Catalysed by 3-deoxy-D-manno-octulosonic-acid transferase: waaA.

Other genes on the map
waaC (LVJ78_00250): lipopolysaccharide heptosyltransferase I [K02841; EC 2.4.99.23]
waaF (LVJ78_07595): lipopolysaccharide heptosyltransferase II [K02843; EC 2.4.99.24]
rfaQ (LVJ78_01580): putative lipopolysaccharide heptosyltransferase III [K02849; EC 2.4.99.25]

This pathway is Lipopolysaccharide biosynthesis - Uruburuella suis.
KEGG pathway usu00540
Class: Metabolism > Glycan biosynthesis and metabolism

Lipopolysaccharide (LPS) is the major component of the outer membrane of Gram-negative bacteria consisting of three domains: a hydrophobic anchor called lipid A, a non-repeating core oligosaccharide (OS) and a repetitive glycan polymer called O-antigen or O-polysaccharide (O-PS). The enzymes for the biosynthesis of lipid A are well conserved among Gram-negative bacterial species. The core OS connecting lipid A with O-antigen is divided into inner and outer parts. Five core types, K-12 and R1-R4, are identified in Escherichia coli, with the common inner part composed of Kdo (ketodeoxyoctulosonic acid) and Hep (heptose) residues and the outer part made of various sugar residues. O-antigen is the most variable part used for serotyping of pathogenic Escherichia coli, where about 170 types are known. All three domains are involved in toxicity, pathogenicity, antimicrobial resistance and other activities.
